Protein export - Pyrus communis (pear)
KEGG pathway pcox03060
Organism: Pyrus communis (pear) (Eukaryotes > Plants > Eudicots > Rose family)
The steps and any description are KEGG's general ones. This genome's genes are matched to them by orthology.
Only part of this genome's gene assignments is listed here.
Class: Genetic Information Processing > Folding, sorting and degradation

The protein export is the active transport of proteins from the cytoplasm to the exterior of the cell, or to the periplasmic compartment in Gram-negative bacteria. The sec dependent pathway is the general protein export system that transports newly synthesized proteins into or across the cell membrane. The translocation channel is formed from a conserved trimeric membrane protein complex, called the Sec61/SecY complex. The twin-arginine translocation (Tat) pathway is another protein transport system that transports folded proteins in bacteria, archaea, and chloroplasts. Many Tat systems comprise three functionally different membrane proteins, TatA, TatB, and TatC, but TatA and TatE seem to have overlapping functions, with TatA having by far the more important role.

Genes
  137732052: signal recognition particle 19 kDa protein-like [K03105]
  137710399: signal recognition particle subunit SRP68 [K03107]
  CPFTSY (137720013): cell division protein FtsY homolog, chloroplastic [K03110]
  137710725: mitochondrial inner membrane protein OXA1-like [K03217]
  137736831: ALBINO3-like protein 1, chloroplastic [K03217]
  137749271: protein transport protein Sec61 subunit gamma-1-like [K07342]
  137742790: protein transport protein Sec61 subunit beta-like [K09481]
  137711907: luminal-binding protein 5 [K09490; EC 5.6.1.10]
  137723647: mitochondrial inner membrane protease subunit 2 [K09648; EC 3.4.21.-]
  137738112: signal peptidase complex subunit 1-like isoform X1 [K12946; EC 3.4.-.-]
  137745246: signal peptidase complex subunit 3B-like [K12948; EC 3.4.-.-]
  TPR8 (137741889): small glutamine-rich tetratricopeptide repeat-containing protein alpha [K16365]
  137730968: SRP-independent targeting protein 2 [K27164]
